EMBL GEMs Halanaerobium kushneri ATCC 700103: Transport, Outer Membrane
Organism: Halanaerobium kushneri ATCC 700103
8 reactions and 1 gene.
The model file names no subsystems; reactions are grouped by the subsystem or pathway that their identifiers have in BiGG, VMH, KEGG or MetaCyc, so a group may be only a fragment of its pathway.

- 4-Hydroxybenzoate [extracellular space] <-> 4-Hydroxybenzoate [periplasm]. 4-Hydroxybenzoate transport (extracellular), encoded by WP_076544483.1.
- Adenosine [extracellular space] <-> Adenosine [periplasm]. Adenosine transport via diffusion (extracellular to periplasm), no gene assigned.
- Fe-enterobactin [extracellular space] + H+ [periplasm] -> H+ [cytosol] + Fe-enterobactin [periplasm]. Fe-enterobactin transport via ton system (extracellular), no gene assigned.
- Guanine [extracellular space] <-> Guanine [periplasm]. Guanine transport via diffusion (extracellular to periplasm), encoded by WP_076544483.1.
- Isobutyrate [extracellular space] <-> Isobutyrate [periplasm]. Isobutyrate transport via diffusion (extracellular to periplasm), encoded by WP_076544483.1.
- KDO(2)-lipid IV(A) [periplasm] -> KDO(2)-lipid IV(A) [extracellular space]. KDO(2)-lipid IV A transport via vector (periplasm to extracellular), no gene assigned.
- Oxalate [extracellular space] <-> Oxalate [periplasm]. Oxalate:Formate antiporter (extracellular to periplasm), encoded by WP_076544483.1.
- Toluene [extracellular space] <-> Toluene [periplasm]. Toluene  outer membrane porin transport, encoded by WP_076544483.1.